Glycolysis / Gluconeogenesis - Plasmodium brasilianum
KEGG pathway pbrs00010
Organism: Plasmodium brasilianum (Eukaryotes > Protists > Alveolates > Apicomplexans)
Genes are placed on KEGG's reference pathway by orthology. The organism may not use every step.
Class: Metabolism > Carbohydrate metabolism

Glycolysis is the process of converting glucose into pyruvate and generating small amounts of ATP (energy) and NADH (reducing power). It is a central pathway that produces important precursor metabolites: six-carbon compounds of glucose-6P and fructose-6P and three-carbon compounds of glycerone-P, glyceraldehyde-3P, glycerate-3P, phosphoenolpyruvate, and pyruvate. Acetyl-CoA, another important precursor metabolite, is produced by oxidative decarboxylation of pyruvate. When the enzyme genes of this pathway are examined in completely sequenced genomes, the reaction steps of three-carbon compounds from glycerone-P to pyruvate form a conserved core module, which is found in almost all organisms and which sometimes contains operon structures in bacterial genomes. Gluconeogenesis is a synthesis pathway of glucose from noncarbohydrate precursors. It is essentially a reversal of glycolysis with minor variations of alternative paths.

Glycolysis (Embden-Meyerhof pathway), glucose => pyruvate (module M00001, complete in this genome):
1. alpha-D-Glucose => alpha-D-Glucose 6-phosphate. ATP + alpha-D-Glucose <=> ADP + alpha-D-Glucose 6-phosphate (R01786, EC 2.7.1.1). Catalysed by hexokinase: MKS88_003733 (92371820).
2. alpha-D-Glucose 6-phosphate <=> D-Fructose 6-phosphate (R13199, EC 5.3.1.9). Catalysed by glucose-6-phosphate isomerase: MKS88_004880 (92372967).
3. D-Fructose 6-phosphate => D-Fructose 1,6-bisphosphate. ATP + D-Fructose 6-phosphate <=> ADP + D-Fructose 1,6-bisphosphate (R00756, EC 2.7.1.11). Catalysed by 6-phosphofructokinase: MKS88_001940 (92370028).
4. D-Fructose 1,6-bisphosphate <=> Glycerone phosphate + D-Glyceraldehyde 3-phosphate (R01068, EC 4.1.2.13). Catalysed by fructose-bisphosphate aldolase, class I: MKS88_004630 (92372717).
5. Glycerone phosphate <=> D-Glyceraldehyde 3-phosphate. D-Glyceraldehyde 3-phosphate <=> Glycerone phosphate (R01015, EC 5.3.1.1). Catalysed by triosephosphate isomerase (TIM): MKS88_002415 (92370503), MKS88_004679 (92372766).
6. D-Glyceraldehyde 3-phosphate <=> 3-Phospho-D-glyceroyl phosphate. D-Glyceraldehyde 3-phosphate + Orthophosphate + NAD+ <=> 3-Phospho-D-glyceroyl phosphate + NADH + H+ (R01061, EC 1.2.1.12). Catalysed by glyceraldehyde 3-phosphate dehydrogenase (phosphorylating): MKS88_004461 (92372548).
7. 3-Phospho-D-glyceroyl phosphate <=> 3-Phospho-D-glycerate. ATP + 3-Phospho-D-glycerate <=> ADP + 3-Phospho-D-glyceroyl phosphate (R01512, EC 2.7.2.3). Catalysed by phosphoglycerate kinase: MKS88_002009 (92370097).
8. 3-Phospho-D-glycerate <=> 2-Phospho-D-glycerate. 2-Phospho-D-glycerate <=> 3-Phospho-D-glycerate (R01518, EC 5.4.2.11). Catalysed by 2,3-bisphosphoglycerate-dependent phosphoglycerate mutase: MKS88_002802 (92370890).
9. 2-Phospho-D-glycerate <=> Phosphoenolpyruvate. 2-Phospho-D-glycerate <=> Phosphoenolpyruvate + H2O (R00658, EC 4.2.1.11). Catalysed by enolase 1/2/3: MKS88_002362 (92370450).
10. Phosphoenolpyruvate => Pyruvate. ATP + Pyruvate <=> ADP + Phosphoenolpyruvate (R00200, EC 2.7.1.40). Catalysed by pyruvate kinase: MKS88_003428 (92371515), MKS88_003705 (92371792).

Pyruvate oxidation, pyruvate => acetyl-CoA (module M00307, complete in this genome):
1. Pyruvate + Thiamin diphosphate => 2-(alpha-Hydroxyethyl)thiamine diphosphate. Pyruvate + Thiamin diphosphate <=> 2-(alpha-Hydroxyethyl)thiamine diphosphate + CO2 (R00014, EC 1.2.4.1). Catalysed by pyruvate dehydrogenase E1 component subunit alpha: MKS88_002844 (92370932); pyruvate dehydrogenase E1 component subunit beta: MKS88_004615 (92372702).
2. 2-(alpha-Hydroxyethyl)thiamine diphosphate + Enzyme N6-(lipoyl)lysine <=> [Dihydrolipoyllysine-residue acetyltransferase] S-acetyldihydrolipoyllysine + Thiamin diphosphate (R03270, EC 1.2.4.1). Catalysed by pyruvate dehydrogenase E1 component subunit alpha: MKS88_002844; pyruvate dehydrogenase E1 component subunit beta: MKS88_004615.
3. [Dihydrolipoyllysine-residue acetyltransferase] S-acetyldihydrolipoyllysine <=> Acetyl-CoA + Enzyme N6-(dihydrolipoyl)lysine. Acetyl-CoA + Enzyme N6-(dihydrolipoyl)lysine <=> CoA + [Dihydrolipoyllysine-residue acetyltransferase] S-acetyldihydrolipoyllysine (R02569, EC 2.3.1.12). Catalysed by pyruvate dehydrogenase E2 component (dihydrolipoyllysine-residue acetyltransferase): MKS88_000010 (92368100).
Alternative to steps 1-3: Pyruvate => Acetyl-CoA. Pyruvate + CoA + NAD+ <=> Acetyl-CoA + CO2 + NADH + H+ (R00209, EC 1.2.1.104). Catalysed by pyruvate dehydrogenase E1 component subunit alpha: MKS88_002844; pyruvate dehydrogenase E1 component subunit beta: MKS88_004615; dihydrolipoyl dehydrogenase: MKS88_001440 (92369528), MKS88_005712 (92373799); pyruvate dehydrogenase E2 component (dihydrolipoyllysine-residue acetyltransferase): MKS88_000010.
4. Enzyme N6-(dihydrolipoyl)lysine <=> Enzyme N6-(lipoyl)lysine. Enzyme N6-(dihydrolipoyl)lysine + NAD+ <=> Enzyme N6-(lipoyl)lysine + NADH + H+ (R07618, EC 1.8.1.4). Catalysed by dihydrolipoyl dehydrogenase: MKS88_001440, MKS88_005712.

Further reactions:
Oxaloacetate => Phosphoenolpyruvate. ATP + Oxaloacetate <=> ADP + Phosphoenolpyruvate + CO2 (R00341, EC 4.1.1.49). Catalysed by phosphoenolpyruvate carboxykinase (ATP): MKS88_004160 (92372247).
beta-D-Glucose => beta-D-Glucose 6-phosphate. ATP + beta-D-Glucose <=> ADP + beta-D-Glucose 6-phosphate (R01600, EC 2.7.1.1). Catalysed by hexokinase: MKS88_003733.
alpha-D-Glucose 6-phosphate <=> beta-D-Glucose 6-phosphate (R02739, EC 5.3.1.9). Catalysed by glucose-6-phosphate isomerase: MKS88_004880.
alpha-D-Glucose 6-phosphate <=> beta-D-Fructose 6-phosphate (R02740, EC 5.3.1.9). Catalysed by glucose-6-phosphate isomerase: MKS88_004880.
Acetate => Acetyl-CoA. ATP + Acetate + CoA <=> AMP + Diphosphate + Acetyl-CoA (R00235, EC 6.2.1.1). Catalysed by acetyl-CoA synthetase: MKS88_003695 (92371782).
D-Glucose 1-phosphate <=> alpha-D-Glucose 6-phosphate (R00959, EC 5.4.2.2). Catalysed by phosphoglucomutase: MKS88_002329 (92370417).

Modules complete in this genome:
Glycolysis, core module involving three-carbon compounds (M00002)
Glycolysis (Embden-Meyerhof pathway), glucose => pyruvate (M00001)
Pyruvate oxidation, pyruvate => acetyl-CoA (M00307)
